Dimethylallyl diphosphate biosynthesis in Haloarcula mannanilytica

Class: Isoprenoid biosynthesis. Proteins placed by automatic annotation (unreviewed entries).

Sub-pathway: dimethylallyl diphosphate from isopentenyl diphosphate
Step 1 of 1: isopentenyl-diphosphate Delta-isomerase (EC 5.3.3.2). Genes: idi (Harman_09350, A0A4C2EI78)
  isopentenyl diphosphate = dimethylallyl diphosphate [RHEA:23284]
